Organism: Homo sapiens
Modification: phosphorylation
Evidence: text mining, prediction, high-throughput screens or automatic expansion of pathway diagrams; not curated as such by hand; the effect may be indirect

Proteins and sites reported downstream:
RNF2: Ser168 [REACH; PMID 31301850]

Upstream protein: AUTS2
Protein name: Autism susceptibility gene 2 protein